# Shigellosis - Moschus berezovskii (Chinese forest musk deer)
KEGG pathway mbez05131
Organism: Moschus berezovskii (Chinese forest musk deer) (Eukaryotes > Animals > Mammals > Artiodactyla)
Derived from the reference map by orthology, which does not show that the pathway is active here.
Class: Human Diseases > Infectious disease: bacterial

Shigellosis, or bacillary dysentery, is an intestinal infection caused by Shigella, a genus of enterobacteria. Shigella are potential food-borne pathogens that are capable of colonizing the intestinal epithelium by exploiting epithelial-cell functions and circumventing the host innate immune response. During basolateral entry into the host-cell cytoplasm, Shigella deliver a subset of effectors into the host cells through the type III secretion system. The effectors induce membrane ruffling through the stimulation of the Rac1-WAVE-Arp2/3 pathway, enabling bacterial entry into the epithelial cells. During multiplication within the cells, Shigella secrete another subset of effectors. VirG induces actin polymerization at one pole of the bacteria, allowing the bacteria to spread intracellularly and to infect adjacent cells. OspF, OspG and IpaH(9.8) downregulate the production of proinflammatory cytokines such as IL-8, helping bacteria circumvent the innate immune response.

## Interactions and regulation (reference wiring, genes placed by orthology)
  The complex of VCL + TLN1/TLN2 activates ACTG1/ACTB.
  The complex of ITGA5 + ITGB1 activates SRC and PTK2.
  The complex of ITGA5 + ITGB1 binds ACTN4/ACTN1, ILK and TLN1/TLN2.
  TLN1/TLN2 binds VCL.
  ILK activates ACTG1/ACTB.
  ACTN4/ACTN1 activates ACTG1/ACTB.
  PTK2 binds TLN1/TLN2.
  PTK2 activates CTTN/HCLS1, the complex of BCAR1 + CRK/CRKL and PXN by phosphorylation.
  PTK2 indirectly activates RHOA/129539448 [RHOA].
  RHOA/129539448 [RHOA] activates DIAPH1 and ROCK1/ROCK2.
  DIAPH1 indirectly activates ACTG1/ACTB.
  ROCK1/ROCK2 activates MYL2 group (MYL2, MYL7, MYL9, MYL10, MYL11, 129549761 [MYL12], 129549763 [MYL12]) by phosphorylation.
  MYL2 group indirectly activates ACTG1/ACTB.
  PXN activates the complex of BCAR1 + CRK/CRKL.
  PXN indirectly activates CDC42.
  The complex of BCAR1 + CRK/CRKL activates ELMO1/ELMO2.
  CTTN/HCLS1 activates CRK/CRKL and ACTR2 group (ACTR2, ACTR3, ACTR3B, ARPC5L, ARPC5, ARPC4, ARPC3, ARPC1B, ARPC1A, ARPC2, 129555368 [ACTR3], 129558855 [ARPC4], 129542356 [ARPC1A_B]).
  ACTR2 group activates ACTG1/ACTB.
  SRC binds TLN1/TLN2.
  SRC activates CTTN/HCLS1, the complex of BCAR1 + CRK/CRKL and PXN by phosphorylation.
  SRC indirectly activates RHOA/129539448 [RHOA].
  The complex of DOCK1 + ELMO1/ELMO2 activates RAC1/129539810 [RAC1]/129554914 [RAC1].
  RAC1/129539810 [RAC1]/129554914 [RAC1] activates WASF1/WASF2.
  WASF1/WASF2 activates ACTR2 group.
  CDC42 binds WASL.
  WASL activates ACTR2 group.
  WASL binds VCL.
  VCL binds PFN4 group (PFN4, PFN1, PFN2, PFN3, 129535070 [PFN]).
  1-Phosphatidyl-1D-myo-inositol 5-phosphate activates EGFR.
  EGFR activates PIK3CB group (PIK3CB, PIK3CD, PIK3R3, PIK3R1, PIK3R2).
  PIK3CB group activates Phosphatidylinositol-3,4,5-trisphosphate.
  Phosphatidylinositol-3,4,5-trisphosphate activates CYTH4 group (CYTH4, CYTH1, CYTH3, CYTH2) and AKT2/AKT1/AKT3.
  CYTH4 group activates ARF6.
  ARF6 activates ARF1/129538298 [ARF1_2]/129544519 [ARF1_2].
  ARF1/129538298 [ARF1_2]/129544519 [ARF1_2] activates WASF1/WASF2.
  AKT2/AKT1/AKT3 activates MDM2 by phosphorylation.
  AKT2/AKT1/AKT3 indirectly activates RPS6KB1/RPS6KB2 by phosphorylation.
  AKT2/AKT1/AKT3 inhibits FOXO1 group (FOXO1, FOXO3, FOXO4, FOXO6) and GSK3A/GSK3B by phosphorylation.
  MDM2 inhibits TP53.
  TP53 induces expression of BCL2L1/129538419 [BCL2L1] and BCL2.
  ATM activates TP53.
  PLCB3 group (PLCB3, PLCB4, PLCB1, PLCB2, PLCD4, PLCD3, PLCD1, PLCE1, PLCG1, PLCG2, PLCZ1) activates D-myo-Inositol 1,4,5-trisphosphate.
  D-myo-Inositol 1,4,5-trisphosphate activates ITPR1/ITPR2/ITPR3.
  ITPR1/ITPR2/ITPR3 activates Calcium cation.
  Calcium cation activates CAST.
  CAST inhibits the complex of CAPNS1 + CAPN1/CAPN2.
  CAPN1/CAPN2 inhibits TP53 by phosphorylation.
  BNIP3 activates PPID/129557628 [PPID].
  The complex of HK2 group (HK2, HK1, HKDC1, HK3) + VDAC1 indirectly inhibits BAX.
  BAX indirectly activates CYCS/129536239 [CYC]/129538389 [CYC].
  IL1B activates IL1R1.
  IL1R1 indirectly activates TRAF6.
  TRAF6 activates the complex of TAB1/TAB2/TAB3 + MAP3K7.
  The complex of TAB1/TAB2/TAB3 + MAP3K7 activates CHUK/IKBKB by phosphorylation.
  Lipopolysaccharide activates CD14.
  CD14 activates TLR4.
  TLR4 indirectly activates TRAF6.
  129554237 [CASP4] indirectly activates IL1B and IL18.
  TNF activates TNFRSF1A.
  TNFRSF1A activates the complex of TRAF2/TRAF5 + RIPK1 + TRADD.
  The complex of TRAF2/TRAF5 + RIPK1 + TRADD activates the complex of TAB1/TAB2/TAB3 + MAP3K7.
  TLR5 indirectly activates TRAF6.
  The complex of UBE2N/129549353 [UBE2N]/129553454 [UBE2N] + UBE2V1 activates TRAF2/TRAF5 by ubiquitination.
  TNIP1 inhibits IKBKG.
  The complex of CHUK/IKBKB + IKBKG phosphorylates NFKBIA/NFKBIB.
  NFKBIA/NFKBIB dissociates from the complex of NFKB1 + RELA.
  The complex of NFKB1 + RELA induces expression of TNF, CXCL8 and TIFA/129548570 [TIFA].
  The complex of RBX1 group (RBX1, CUL1, SKP1, 129552056 [CUL1], 129538385 [SKP1], 129549466 [SKP1]) + FBXW11/BTRC + UBE2D4 group (UBE2D4, UBE2D1, UBE2D2, UBE2D3, 129561636 [UBE2D]) activates NFKBIA/NFKBIB by ubiquitination.
  U2AF1L4/U2AF1 induces expression of CXCL8, CCL5, CSF2 and IL1B.
  Diacylglycerol activates PRKCD/PRKCE/PRKCQ.
  PRKCD/PRKCE/PRKCQ indirectly activates TRAF2.
  TRAF2 activates RIPK1.
  RIPK1 activates the complex of TAB1/TAB2/TAB3 + MAP3K7.
  The complex of RBCK1 + RNF31 + SHARPIN activates RIPK1 by ubiquitination.
  Diacylglycerol indirectly activates the complex of BCL10 + MALT1.
  The complex of BCL10 + MALT1 activates TRAF6.
  D-glycero-beta-D-manno-Heptose 1,7-bisphosphate indirectly activates TIFA/129548570 [TIFA].
  TIFA/129548570 [TIFA] activates TRAF6.
  The complex of UBE2V1 + UBE2N/129549353 [UBE2N]/129553454 [UBE2N] activates TRAF6.
  The complex of NOD1 + ARHGEF2 activates RIPK2.
  RIPK2 activates CHUK/IKBKB by phosphorylation.
  RIPK2 indirectly activates MAPK8/MAPK9/MAPK10.
  RIPK2 indirectly induces expression of BCL2.
  BCL2 inhibits PPID/129557628 [PPID].
  MAPK8/MAPK9/MAPK10 activates JUN by phosphorylation.
  CGAS activates STING1 via Cyclic GMP-AMP.
  ARF1/129538298 [ARF1_2]/129544519 [ARF1_2] activates STING1.
  STING1 activates TBK1.
  TBK1 activates IRF3.
  IRF3 induces expression of 129557110 [IFNB] group (129557110 [IFNB], 129557288 [IFNB], 129557307 [IFNB], 129557308 [IFNB]).
  MAPK1/MAPK3 activates RPS6KA5 by phosphorylation.
  RPS6KA5 activates H3C8 group (H3C8, H3C1, H3C10, H3-3B, H3-3A, H3-4, 129535022 [H3], 129535053 [H3], 129537119 [H3], 129537815 [H3], 129543310 [H3], 129543718 [H3], 129543723 [H3], 129543759 [H3], 129550497 [H3], 129551620 [H3], 129551711 [H3], 129553191 [H3], 129555295 [H3], 129559939 [H3]) by phosphorylation.
  H3C8 group induces expression of CXCL8.
  The complex of ATG16L1 + ATG5 + ATG12 activates MAP1LC3B/MAP1LC3C/MAP1LC3A.
  MYD88 indirectly activates TBK1.
  RRAGA group (RRAGA, RRAGB, RRAGC, RRAGD) activates MTOR/RPTOR/AKT1S1.
  1-Phosphatidyl-1D-myo-inositol 3-phosphate binds WIPI1/WIPI2.
  WIPI1/WIPI2 binds TECPR1.
  TECPR1 binds ATG5.
  MAP1LC3B/MAP1LC3C/MAP1LC3A binds SQSTM1/129552589 [SQSTM1] and CALCOCO2.
  CALCOCO2 binds UBA52 group (UBA52, UBC, UBB, 129556906 [RP-L40e], 129536546 [RP-S27Ae], 129539211 [RP-S27Ae], 129539935 [RP-S27Ae], 129541095 [RP-S27Ae], 129549804 [RP-S27Ae], 129564612 [RP-S27Ae]) and SEPTIN2 group (SEPTIN2, SEPTIN3, SEPTIN9, SEPTIN12, SEPTIN8, SEPTIN11, SEPTIN6, SEPTIN7).
  SQSTM1/129552589 [SQSTM1] binds UBA52 group and SEPTIN2 group.
  C3 is linked to ATG16L1 (relation type not given).
  ATG16L1 is linked to MAP1LC3B/MAP1LC3C/MAP1LC3A (relation type not given).
  FNBP1/FNBP1L indirectly inhibits SQSTM1/129552589 [SQSTM1] and CALCOCO2.
  NAIP activates NLRC4.
  NLRC4 activates the complex of 129545563 [PYCARD] + 129554236 [CASP1].
  GLMN/129558570 [GLMN] inhibits NLRP3 and NLRC4.
  NLRP3 activates the complex of 129545563 [PYCARD] + 129554236 [CASP1].
  129554236 [CASP1] activates IL1B and IL18.

## Genes
  HK2 (129539870): hexokinase-2 isoform X1 [K00844; EC 2.7.1.1]
  HK1 (129555765): hexokinase-1 [K00844; EC 2.7.1.1]
  HKDC1 (129555768): hexokinase HKDC1 isoform X1 [K00844; EC 2.7.1.1]
  HK3 (129558668): hexokinase-3 isoform X1 [K00844; EC 2.7.1.1]
  PIK3C3 (129549677): phosphatidylinositol 3-kinase catalytic subunit type 3 [K00914; EC 2.7.1.137]
  PIK3CB (129547146): phosphatidylinositol 4,5-bisphosphate 3-kinase catalytic subunit beta isoform isoform X1 [K00922; EC 2.7.1.153]
  PIK3CD (129551508): phosphatidylinositol 4,5-bisphosphate 3-kinase catalytic subunit delta isoform isoform X1 [K00922; EC 2.7.1.153]
  PLCG1 (129563552): 1-phosphatidylinositol 4,5-bisphosphate phosphodiesterase gamma-1 isoform X1 [K01116; EC 3.1.4.11]
  CAPN1 (129548783): calpain-1 catalytic subunit isoform X1 [K01367; EC 3.4.22.52]
  129554236: caspase-1-like isoform X1 [K01370; EC 3.4.22.36]
  BAX (129546572): apoptosis regulator BAX isoform X1 [K02159]
  BCL2 (129549902): apoptosis regulator Bcl-2 isoform X1 [K02161]
  NFKB1 (129562101): nuclear factor NF-kappa-B p105 subunit isoform X1 [K02580]
  NFKBIB (129546849): NF-kappa-B inhibitor beta isoform X1 [K02581]
  PIK3R3 (129540801): phosphatidylinositol 3-kinase regulatory subunit gamma isoform X1 [K02649]
  PIK3R1 (129553207): phosphatidylinositol 3-kinase regulatory subunit alpha [K02649]
  PIK3R2 (129559156): phosphatidylinositol 3-kinase regulatory subunit beta [K02649]
  RIPK1 (129543713): receptor-interacting serine/threonine-protein kinase 1 [K02861; EC 2.7.11.1]
  129556906: ubiquitin-large subunit ribosomal protein L40e [K02927]
  UBA52 (129558699): ubiquitin-60S ribosomal protein L40 [K02927]
  129536546: ubiquitin-40S ribosomal protein S27a-like [K02977]
  129539211: ubiquitin-40S ribosomal protein S27a-like [K02977]
  129539935: LOW QUALITY PROTEIN: ubiquitin-40S ribosomal protein S27a-like [K02977]
  129541095: ubiquitin-40S ribosomal protein S27a-like [K02977]
  129549804: ubiquitin-like [K02977]
  129564612: ubiquitin-40S ribosomal protein S27a-like [K02977]
  GSK3B (129561928): glycogen synthase kinase-3 beta isoform X1 [K03083; EC 2.7.11.26]
  129538385: S-phase kinase-associated protein 1-like [K03094]
  129549466: S-phase kinase-associated protein 1-like [K03094]
  SKP1 (129558297): S-phase kinase-associated protein 1 [K03094]
  TNF (129543262): tumor necrosis factor isoform X1 [K03156]
  TNFRSF1A (129535684): tumor necrosis factor receptor superfamily member 1A [K03158]
  TRADD (129547027): tumor necrosis factor receptor type 1-associated DEATH domain protein [K03171]
  TRAF2 (129539173): TNF receptor-associated factor 2 isoform X1 [K03173; EC 2.3.2.27]
  TRAF6 (129554762): TNF receptor-associated factor 6 [K03175; EC 2.3.2.27]
  129552056: cullin 1 [K03347]
  CUL1 (129552744): cullin-1 isoform X1 [K03347]
  FBXW11 (129553143): F-box/WD repeat-containing protein 11 isoform X1 [K03362]
  BTRC (129555427): F-box/WD repeat-containing protein 1A isoform X1 [K03362]
  CAPN2 (129551654): calpain-2 catalytic subunit [K03853; EC 3.4.22.53]
  RBX1 (129536465): E3 ubiquitin-protein ligase RBX1 [K03868; EC 2.3.2.32]
  C3 (129558674): complement C3 [K03990]
  CAST (129558355): calpastatin [K04281]
  EGFR (129548207): epidermal growth factor receptor isoform X1 [K04361; EC 2.7.10.1]
  MAPK1 (129542485): mitogen-activated protein kinase 1 [K04371; EC 2.7.11.24]
  MAPK3 (129545501): mitogen-activated protein kinase 3 [K04371; EC 2.7.11.24]
  IL1R1 (129539363): interleukin-1 receptor type 1 isoform X1 [K04386]
  CD14 (129559352): monocyte differentiation antigen CD14 isoform X1 [K04391]
  129539810: ras-related C3 botulinum toxin substrate 1-like [K04392]
  RAC1 (129545763): ras-related C3 botulinum toxin substrate 1 isoform X1 [K04392]
  129554914: ras-related C3 botulinum toxin substrate 1-like [K04392]
  CDC42 (129544365): cell division control protein 42 homolog [K04393]
  129554237: caspase-13 isoform X1 [K04394; EC 3.4.22.57, 3.4.22.64]
  TAB1 (129535825): TGF-beta-activated kinase 1 and MAP3K7-binding protein 1 [K04403]
  TAB2 (129560692): TGF-beta-activated kinase 1 and MAP3K7-binding protein 2 [K04404]
  MAP3K7 (129560795): mitogen-activated protein kinase kinase kinase 7 [K04427; EC 2.7.11.25]
  CRK (129541258): adapter molecule crk isoform X1 [K04438]
  CRKL (129542494): crk-like protein [K04438]
  MAPK8 (129555633): mitogen-activated protein kinase 8 isoform X1 [K04440; EC 2.7.11.24]
  MAPK9 (129559467): mitogen-activated protein kinase 9 isoform X1 [K04440; EC 2.7.11.24]
  MAPK10 (129561625): mitogen-activated protein kinase 10 [K04440; EC 2.7.11.24]
  MAPK12 (129537071): mitogen-activated protein kinase 12 isoform X1 [K04441; EC 2.7.11.24]
  MAPK11 (129537073): mitogen-activated protein kinase 11 isoform X1 [K04441; EC 2.7.11.24]
  MAPK13 (129543604): mitogen-activated protein kinase 13 [K04441; EC 2.7.11.24]
  MAPK14 (129543888): mitogen-activated protein kinase 14 isoform X1 [K04441; EC 2.7.11.24]
  129545108: mitogen-activated protein kinase 14-like [K04441; EC 2.7.11.24]
  RPS6KA5 (129563546): ribosomal protein S6 kinase alpha-5 isoform X1 [K04445; EC 2.7.11.1]
  JUN (129540610): transcription factor Jun [K04448]
  TP53 (129543141): cellular tumor antigen p53 [K04451]
  AKT2 (129546814): RAC-beta serine/threonine-protein kinase [K04456; EC 2.7.11.1]
  AKT1 (129550706): RAC-alpha serine/threonine-protein kinase [K04456; EC 2.7.11.1]
  AKT3 (129551602): RAC-gamma serine/threonine-protein kinase isoform X1 [K04456; EC 2.7.11.1]
  CHUK (129555451): inhibitor of nuclear factor kappa-B kinase subunit alpha isoform X1 [K04467; EC 2.7.11.10]
  129539448: transforming protein RhoA-like [K04513]
  RHOA (129547838): transforming protein RhoA [K04513]
  ROCK1 (129549745): rho-associated protein kinase 1 isoform X1 [K04514; EC 2.7.11.39]
  IL1B (129539906): interleukin-1 beta [K04519]
  129538419: Bcl-2-like 1 (apoptosis regulator Bcl-X) [K04570]
  BCL2L1 (129562040): bcl-2-like protein 1 [K04570]
  RPS6KB1 (129539357): ribosomal protein S6 kinase beta-1 isoform X1 [K04688; EC 2.7.11.1]
  RPS6KB2 (129548695): ribosomal protein S6 kinase beta-2 [K04688; EC 2.7.11.1]
  ATM (129554297): serine-protein kinase ATM isoform X1 [K04728; EC 2.7.11.1]
  MYD88 (129548144): myeloid differentiation primary response protein MyD88 [K04729]
  NFKBIA (129550521): NF-kappa-B inhibitor alpha [K04734]
  RELA (129548767): transcription factor p65 [K04735]
  ITPR1 (129548039): inositol 1,4,5-trisphosphate receptor type 1 [K04958]
  ITPR2 (129536224): inositol 1,4,5-trisphosphate receptor type 2 isoform X1 [K04959]
  ITPR3 (129543844): inositol 1,4,5-trisphosphate receptor type 3 isoform X1 [K04960]
  TBK1 (129536260): serine/threonine-protein kinase TBK1 isoform X1 [K05410; EC 2.7.11.10]
  IRF3 (129546536): interferon regulatory factor 3 isoform X1 [K05411]
  129557110: interferon beta [K05415]
  129557288: interferon beta [K05415]
  129557307: interferon beta [K05415]
  129557308: interferon beta [K05415]
  CSF2 (129558731): granulocyte-macrophage colony-stimulating factor [K05427]
  IL18 (129554333): interleukin-18 isoform X1 [K05482]
  ACTG1 (129544620): actin, cytoplasmic 2 [K05692]
  ACTB (129545772): actin, cytoplasmic 1 [K05692]
  ACTN4 (129546857): alpha-actinin-4 isoform X1 [K05699]
  ACTN1 (129563548): alpha-actinin-1 isoform X1 [K05699]
  VCL (129555693): vinculin isoform X1 [K05700]
  SRC (129563285): proto-oncogene tyrosine-protein kinase Src [K05704; EC 2.7.10.2]
  ITGB1 (129557511): integrin beta-1 isoform X1 [K05719]
  PTK2 (129559901): focal adhesion kinase 1 isoform X1 [K05725; EC 2.7.10.2]
  BCAR1 (129547261): breast cancer anti-estrogen resistance protein 1 isoform X1 [K05726]
  DIAPH1 (129558488): LOW QUALITY PROTEIN: protein diaphanous homolog 1 [K05740]
  WASF2 (129537532): actin-binding protein WASF2 isoform X1 [K05748]
  WASF1 (129561219): actin-binding protein WASF1 [K05753]
  ARPC5L (129539125): actin-related protein 2/3 complex subunit 5-like protein isoform X1 [K05754]
  ARPC5 (129551300): actin-related protein 2/3 complex subunit 5 [K05754]
  ARPC4 (129548062): actin-related protein 2/3 complex subunit 4 isoform X1 [K05755]
  129558855: actin-related protein 2/3 complex subunit 4-like [K05755]
  ARPC3 (129542567): actin-related protein 2/3 complex subunit 3 [K05756]
  129542356: LOW QUALITY PROTEIN: actin-related protein 2/3 complex subunit 1A-like [K05757]
  ARPC1B (129545724): actin-related protein 2/3 complex subunit 1B isoform X1 [K05757]
  ARPC1A (129545729): actin-related protein 2/3 complex subunit 1A [K05757]
  ARPC2 (129537783): actin-related protein 2/3 complex subunit 2 [K05758]
  129535070: profilin-1-like [K05759]
  PFN4 (129539497): profilin-4 [K05759]
  PFN1 (129542386): profilin-1 [K05759]
  PFN2 (129546688): profilin-2 isoform X1 [K05759]
  PFN3 (129557993): profilin-3 [K05759]
  PXN (129542185): paxillin isoform X1 [K05760]
  PLCD4 (129537808): 1-phosphatidylinositol 4,5-bisphosphate phosphodiesterase delta-4 isoform X1 [K05857; EC 3.1.4.11]
  PLCD3 (129544503): 1-phosphatidylinositol 4,5-bisphosphate phosphodiesterase delta-3 isoform X1 [K05857; EC 3.1.4.11]
  PLCD1 (129548145): 1-phosphatidylinositol 4,5-bisphosphate phosphodiesterase delta-1 isoform X1 [K05857; EC 3.1.4.11]
  PLCB3 (129548814): 1-phosphatidylinositol 4,5-bisphosphate phosphodiesterase beta-3 isoform X1 [K05858; EC 3.1.4.11]
  PLCB4 (129556526): 1-phosphatidylinositol 4,5-bisphosphate phosphodiesterase beta-4 isoform X1 [K05858; EC 3.1.4.11]
  PLCB1 (129556560): 1-phosphatidylinositol 4,5-bisphosphate phosphodiesterase beta-1 isoform X1 [K05858; EC 3.1.4.11]
  PLCB2 (129563187): 1-phosphatidylinositol 4,5-bisphosphate phosphodiesterase beta-2 isoform X1 [K05858; EC 3.1.4.11]
  PLCG2 (129547229): 1-phosphatidylinositol 4,5-bisphosphate phosphodiesterase gamma-2 [K05859; EC 3.1.4.11]
  PLCE1 (129555525): 1-phosphatidylinositol 4,5-bisphosphate phosphodiesterase epsilon-1 isoform X1 [K05860; EC 3.1.4.11]
  PLCZ1 (129536847): 1-phosphatidylinositol 4,5-bisphosphate phosphodiesterase zeta-1 [K05861; EC 3.1.4.11]
  VDAC1 (129558217): voltage-dependent anion-selective channel protein 1 [K05862]
  PPID (129542227): peptidyl-prolyl cis-trans isomerase D [K05864; EC 5.2.1.8]
  129557628: peptidyl-prolyl cis-trans isomerase D-like [K05864; EC 5.2.1.8]
  PRKCD (129547928): protein kinase C delta type [K06068; EC 2.7.11.13]
  CTTN (129548657): src substrate cortactin isoform X1 [K06106]
  HCLS1 (129563196): hematopoietic lineage cell-specific protein isoform X1 [K06106]
  CD44 (129554753): CD44 antigen isoform X1 [K06256]
  TLN1 (129556790): talin-1 isoform X1 [K06271]
  TLN2 (129562490): talin-2 isoform X1 [K06271]
  ILK (129554581): integrin-linked protein kinase [K06272; EC 2.7.11.1]
  ITGA5 (129535852): integrin alpha-5 [K06484]
  MDM2 (129535751): E3 ubiquitin-protein ligase Mdm2 isoform X1 [K06643; EC 2.3.2.27]
  UBE2D4 (129548213): ubiquitin-conjugating enzyme E2 D4 isoform X1 [K06689; EC 2.3.2.23]
  UBE2D1 (129555601): ubiquitin-conjugating enzyme E2 D1 isoform X1 [K06689; EC 2.3.2.23]
  UBE2D2 (129559524): ubiquitin-conjugating enzyme E2 D2 [K06689; EC 2.3.2.23]
  UBE2D3 (129561593): ubiquitin-conjugating enzyme E2 D3 isoform X1 [K06689; EC 2.3.2.23]
  129561636: ubiquitin-conjugating enzyme E2 D3 [K06689; EC 2.3.2.23]
  FOXO1 (129556309): forkhead box protein O1 [K07201]
  MTOR (129551531): serine/threonine-protein kinase mTOR isoform X1 [K07203; EC 2.7.11.1]
  RPTOR (129544632): LOW QUALITY PROTEIN: regulatory-associated protein of mTOR [K07204]
  IKBKB (129549430): inhibitor of nuclear factor kappa-B kinase subunit beta [K07209; EC 2.7.11.10]
  IKBKG (129564146): NF-kappa-B essential modulator isoform X1 [K07210]
  BCL10 (129540916): B-cell lymphoma/leukemia 10 [K07368]
  MALT1 (129549884): mucosa-associated lymphoid tissue lymphoma translocation protein 1 isoform X1 [K07369; EC 3.4.22.-]
  129538298: ADP-ribosylation factor 2-like [K07937]
  129544519: ADP-ribosylation factor 2 [K07937]
  ARF1 (129558048): ADP-ribosylation factor 1 [K07937]
  ARF6 (129562494): ADP-ribosylation factor 6 [K07941]
  PIK3R4 (129549374): phosphoinositide 3-kinase regulatory subunit 4 isoform X1 [K08333; EC 2.7.11.1]
  129540359: beclin-2-like [K08334]
  BECN1 (129544444): beclin-1 [K08334]
  129550493: LOW QUALITY PROTEIN: beclin-1-like [K08334]
  BECN2 (129551103): beclin-2 [K08334]
  129552091: beclin-2-like [K08334]
  ATG12 (129562434): ubiquitin-like protein ATG12 [K08336]
  ATG5 (129560712): autophagy protein 5 [K08339]
  CAPNS1 (129546120): calpain, small subunit 1 [K08583]
  NOD1 (129552487): nucleotide-binding oligomerization domain-containing protein 1 [K08727]
  129536239: cytochrome c [K08738]
  129538389: cytochrome c [K08738]
  CYCS (129552526): cytochrome c [K08738]
  UBC (129542527): LOW QUALITY PROTEIN: polyubiquitin-C [K08770]
  UBB (129544184): polyubiquitin-B [K08770]
  GSK3A (129546768): glycogen synthase kinase-3 alpha [K08822; EC 2.7.11.26]
  RIPK2 (129559967): receptor-interacting serine/threonine-protein kinase 2 [K08846; EC 2.7.11.1]
  FOXO3 (129561025): forkhead box protein O3 [K09408]
  TRAF5 (129551247): TNF receptor-associated factor 5 isoform X1 [K09849]
  CXCL8 (129562064): interleukin-8 [K10030]
  TLR4 (129557207): toll-like receptor 4 [K10160]
  TLR5 (129551657): toll-like receptor 5 [K10168]
  MYL2 (129542695): myosin regulatory light chain 2, ventricular/cardiac muscle isoform [K10351]
  MAP1LC3B (129547187): microtubule-associated proteins 1A/1B light chain 3B [K10435]
  MAP1LC3C (129551102): microtubule-associated proteins 1A/1B light chain 3C [K10435]
  MAP1LC3A (129562623): microtubule-associated proteins 1A/1B light chain 3A [K10435]
  UBE2N (129535590): ubiquitin-conjugating enzyme E2 N [K10580; EC 2.3.2.23]
  129549353: ubiquitin-conjugating enzyme E2 N-like [K10580; EC 2.3.2.23]
  129553454: ubiquitin-conjugating enzyme E2 N-like [K10580; EC 2.3.2.23]
  RBCK1 (129561959): ranBP-type and C3HC4-type zinc finger-containing protein 1 isoform X1 [K10630; EC 2.3.2.31]
  UBE2V1 (129534904): ubiquitin-conjugating enzyme E2 variant 1 [K10704]
  129535022: histone H3.3A [K11253]
  129535053: histone H3.3A-like [K11253]
  129537119: histone H3.3A-like [K11253]
  129537815: histone H3.3A [K11253]
  129543310: uncharacterized protein LOC129543310 [K11253]
  129543718: histone H3.1 [K11253]
  H3C8 (129543720): histone H3.1 [K11253]
  H3C1 (129543721): histone H3.1 [K11253]
  H3C10 (129543722): histone H3.1 [K11253]
  129543723: histone H3.1 [K11253]
  129543759: uncharacterized protein LOC129543759 [K11253]
  H3-3B (129544713): histone H3.3A [K11253]
  129550497: histone H3.3A-like [K11253]
  129551620: histone H3.3C-like [K11253]
  H3-3A (129551633): histone H3.3A [K11253]
  129551711: histone H3.3A-like [K11253]
  129553191: histone H3.3A-like [K11253]
  129555295: histone H3.3A-like [K11253]
  H3-4 (129558144): histone H3.1t [K11253]
  129559939: histone H3.3C-like [K11253]
  RNF31 (129562922): E3 ubiquitin-protein ligase RNF31 [K11974; EC 2.3.2.31]
  FOXO4 (129534931): forkhead box protein O4 isoform X1 [K12358]
  ELMO1 (129552454): engulfment and cell motility protein 1 [K12366]
  CCL5 (129536712): C-C motif chemokine 5 [K12499]
  STING1 (129558440): stimulator of interferon genes protein isoform X1 [K12654]
  MYL7 (129552089): myosin regulatory light chain 2, atrial isoform isoform X1 [K12754]
  MYL9 (129563114): myosin regulatory light polypeptide 9 [K12755]
  MYL10 (129545141): myosin regulatory light chain 10 isoform X1 [K12756]
  129549761: myosin regulatory light polypeptide 9 isoform X1 [K12757]
  129549763: myosin regulatory light chain 12B [K12757]
  MYL11 (129545529): myosin regulatory light chain 11 [K12758]
  ARHGEF2 (129540524): rho guanine nucleotide exchange factor 2 isoform X1 [K12791]
  TAB3 (129564156): TGF-beta-activated kinase 1 and MAP3K7-binding protein 3 isoform X1 [K12793]
  129545563: apoptosis-associated speck-like protein containing a CARD [K12799]
  NLRP3 (129559046): NACHT, LRR and PYD domains-containing protein 3 [K12800]
  NLRC4 (129539869): LOW QUALITY PROTEIN: NLR family CARD domain-containing protein 4 [K12805]
  NAIP (129553195): LOW QUALITY PROTEIN: baculoviral IAP repeat-containing protein 1 [K12807]
  U2AF1L4 (129546130): splicing factor U2AF 35 kDa subunit [K12836]
  U2AF1 (129548180): splicing factor U2AF 35 kDa subunit [K12836]
  DOCK1 (129555249): dedicator of cytokinesis protein 1 isoform X1 [K13708]
  129552589: sequestosome-1-like [K14381]
  SQSTM1 (129559451): sequestosome-1 isoform X1 [K14381]
  BNIP3 (129555240): BCL2\/adenovirus E1B 19 kDa protein-interacting protein 3 [K15464]
  AKT1S1 (129546527): proline-rich AKT1 substrate 1 isoform X1 [K16184]
  RRAGA (129557558): ras-related GTP-binding protein A [K16185]
  RRAGB (129564591): ras-related GTP-binding protein B isoform X1 [K16185]
  RRAGC (129540628): ras-related GTP-binding protein C [K16186]
  RRAGD (129560677): ras-related GTP-binding protein D [K16186]
  SEPTIN3 (129536259): neuronal-specific septin-3 [K16938]
  SEPTIN9 (129544673): septin-9 isoform X1 [K16938]
  SEPTIN12 (129545082): septin-12 [K16938]
  SEPTIN8 (129558427): septin-8 [K16939]
  SEPTIN11 (129561463): septin-11 isoform X1 [K16939]
  SEPTIN6 (129564299): septin-6 isoform X1 [K16939]
  SEPTIN2 (129541396): septin-2 [K16942]
  SEPTIN7 (129552460): septin-7 isoform X1 [K16944]
  ACTR2 (129539256): actin-related protein 2 [K17260]
  ROCK2 (129539650): rho-associated protein kinase 2 isoform X1 [K17388; EC 2.7.11.39]
  CGAS (129561080): LOW QUALITY PROTEIN: cyclic GMP-AMP synthase [K17834; EC 2.7.7.86]
  FOXO6 (129541367): forkhead box protein O6 [K17847]
  ATG14 (129563556): beclin 1-associated autophagy-related key regulator [K17889]
  ATG16L1 (129540655): autophagy-related protein 16-1 isoform X1 [K17890]
  WIPI1 (129544785): WD repeat domain phosphoinositide-interacting protein 1 isoform X1 [K17908]
  WIPI2 (129545777): WD repeat domain phosphoinositide-interacting protein 2 [K17908]
  TECPR1 (129545737): tectonin beta-propeller repeat-containing protein 1 [K17988]
  PRKCE (129539824): protein kinase C epsilon type [K18050; EC 2.7.11.13]
  PRKCQ (129556841): protein kinase C theta type [K18052; EC 2.7.11.13]
  CYTH4 (129536530): cytohesin-4 isoform X1 [K18441]
  CYTH1 (129544659): cytohesin-1 isoform X1 [K18441]
  CYTH3 (129545756): cytohesin-3 isoform X1 [K18441]
  CYTH2 (129546586): cytohesin-2 isoform X1 [K18441]
  ACTR3 (129537514): actin-related protein 3 [K18584]
  ACTR3B (129552806): actin-related protein 3B isoform X1 [K18584]
  129555368: actin-related protein 3-like [K18584]
  ELMO2 (129564301): engulfment and cell motility protein 2 [K18985]
  FNBP1 (129539914): formin-binding protein 1 isoform X1 [K20121]
  FNBP1L (129540476): formin-binding protein 1-like isoform X1 [K20121]
  SHARPIN (129560231): sharpin [K20894]
  CALCOCO2 (129544290): calcium-binding and coiled-coil domain-containing protein 2 [K21348]
  GLMN (129541575): glomulin [K23345]
  129558570: glomulin [K23345]
  WASL (129552611): actin nucleation-promoting factor WASL [K23612]
  129548570: TRAF-interacting protein with FHA domain-containing protein A [K23826]
  TIFA (129562116): TRAF-interacting protein with FHA domain-containing protein A [K23826]
  TNIP1 (129558050): TNFAIP3-interacting protein 1 [K23829]
